AMP biosynthesis via salvage pathway in Paxillus involutus ATCC 200175

Class: Purine metabolism. Proteins placed by automatic annotation (unreviewed entries).

Sub-pathway: AMP from adenosine
Step 1 of 1: adenosine kinase (EC 2.7.1.20). Genes: PAXINDRAFT_170090 (A0A0C9TU51)
  adenosine + ATP = AMP + ADP + H(+) [RHEA:20824]
